Pyrimidine metabolism in unclassified Bacteroides (metagenomic species pangenome msp_0102)
Subsystem of Gut microbiome atlas model msp_0102, a genome-scale metabolic model of unclassified Bacteroides (metagenomic species pangenome msp_0102). It holds 53 reactions.
The model file names no subsystems; reactions are grouped by the subsystem or pathway that their identifiers have in BiGG, VMH, KEGG or MetaCyc, so a group may be only a fragment of its pathway.

- ATP + 2'-Deoxy-5-hydroxymethylcytidine-5'-diphosphate ⇌ ADP + 2'-Deoxy-5-hydroxymethylcytidine-5'-triphosphate in the cytosol. rxn00107 (EC 2.7.4.6), no gene assigned.
- ATP + UDP ⇌ ADP + UTP in the cytosol. ATP:nucleoside-diphosphate phosphatransferase (EC 2.7.4.6), no gene assigned.
- UTP + Cytidine → UDP + CMP in the cytosol. UTP:cytidine 5'-phosphotransferase (EC 2.7.1.48), no gene assigned.
- ATP + NH3 + UTP ⇌ ADP + Phosphate + CTP + 2 H+ in the cytosol. UTP:ammonia ligase(ADP-forming) (EC 6.3.4.2), no gene assigned.
- H2O + CTP → PPi + CMP in the cytosol. CTP pyrophosphohydrolase (EC 3.6.1.8), no gene assigned.
- ATP + CDP ⇌ ADP + CTP in the cytosol. ATP:nucleoside-diphosphate phosphatransferase (EC 2.7.4.6), no gene assigned.
- H2O + ATP + L-Glutamine + UTP → ADP + Phosphate + L-Glutamate + CTP + 2 H+ in the cytosol. UTP:ammonia ligase(ADP-forming) (EC 6.3.4.2), no gene assigned.
- H2O + UTP → PPi + UMP in the cytosol. Uridine triphosphate pyrophosphohydrolase (EC 3.6.1.8, 3.6.1.19), no gene assigned.
- ATP + UMP ⇌ ADP + UDP in the cytosol. ATP:nucleoside-phosphate phosphotransferase (EC 2.7.4.4, 2.7.4.14, 2.7.4.22, 2.7.4.-), no gene assigned.
- H2O + UMP → Phosphate + H+ + Uridine in the cytosol. Uridine 5'-monophosphate phosphohydrolase (EC 3.1.3.5, 3.1.3.5), no gene assigned.
- ATP + Uridine → ADP + UMP in the cytosol. ATP:uridine 5'-phosphotransferase (EC 2.7.1.48), no gene assigned.
- H+ + Orotidylic acid ⇌ CO2 + UMP in the cytosol. Orotidine-5'-phosphate carboxy-lyase (EC 4.1.1.23), no gene assigned.
- UTP + Uridine → UDP + UMP in the cytosol. UTP:uridine 5'-phosphotransferase (EC 2.7.1.48), no gene assigned.
- GTP + Uridine → GDP + UMP in the cytosol. GTP:uridine 5'-phosphotransferase (EC 2.7.1.48), no gene assigned.
- ITP + Uridine → IDP + UMP in the cytosol. ITP:uridine 5'-phosphotransferase (EC 2.7.1.48), no gene assigned.
- Phosphate + H+ + Uridine ⇌ Uracil + Ribose 1-phosphate in the cytosol. Uridine:orthophosphate ribosyltransferase (EC 2.4.2.2, 2.4.2.3), no gene assigned.
- Uracil + PRPP → PPi + UMP in the cytosol. UMP:pyrophosphate phosphoribosyltransferase (EC 2.4.2.9), no gene assigned.
- Uracil + ribose-5-phosphate → H2O + Pseudouridine 5'-phosphate in the cytosol. Uracil hydro-lyase (adding D-ribose 5-phosphate) (EC 4.2.1.70), no gene assigned.
- Phosphate + H+ + Deoxyuridine ⇌ Uracil + deoxyribose-1-phosphate in the cytosol. deoxyuridine:orthophosphate 2-deoxy-D-ribosyltransferase (EC 2.4.2.1, 2.4.2.4, 2.4.2.23, 2.4.2.2), no gene assigned.
- dGTP + Uridine → UMP + dGDP in the cytosol. dGTP:uridine 5'-phosphotransferase (EC 2.7.1.48), no gene assigned.
- Uridine + dUTP → UMP + dUDP in the cytosol. dUTP:uridine 5'-phosphotransferase (EC 2.7.1.48), no gene assigned.
- ATP + dUMP ⇌ ADP + dUDP in the cytosol. ATP:dTMP phosphotransferase (EC 2.7.4.4, 2.7.4.9), no gene assigned.
- ATP + dUDP ⇌ ADP + dUTP in the cytosol. ATP:nucleoside-diphosphate phosphatransferase (EC 2.7.4.6), no gene assigned.
- H2O + dUTP → PPi + dUMP in the cytosol. dUTP nucleotidohydrolase (EC 3.6.1.19, 3.6.1.23), no gene assigned.
- H2O + dUMP → Phosphate + H+ + Deoxyuridine in the cytosol. 5'-nucleotidase (dUMP) (EC 3.1.3.5, 3.1.3.5), no gene assigned.
- ATP + Deoxyuridine → ADP + dUMP in the cytosol. ATP:deoxyuridine 5'-phosphotransferase (EC 2.7.1.21), no gene assigned.
- dUTP + Cytidine → CMP + dUDP in the cytosol. dUTP:cytidine 5'-phosphotransferase (EC 2.7.1.48), no gene assigned.
- UTP + trdrd → H2O + dUTP + trdox in the cytosol. Ribonucleotide reductase: UTP (EC 1.17.4.2), no gene assigned.
- H2O + UDP-glucose → Glucose-1-phosphate + UMP in the cytosol. UDPglucose pyrophosphohydrolase (EC 3.6.1.8, 3.6.1.9, 3.6.1.45), no gene assigned.
- H2O + CMP ⇌ ribose-5-phosphate + Cytosine in the cytosol. Cytidine-5'-monophosphate phosphoribo(deoxyribo)hydrolase (EC 3.2.2.10), no gene assigned.
- H2O + CMP → Phosphate + H+ + Cytidine in the cytosol. Cytidine-5'-monophosphate phosphohydrolase (EC 3.1.3.5, 3.1.3.5), no gene assigned.
- ATP + Cytidine → ADP + CMP in the cytosol. ATP:cytidine 5'-phosphotransferase (EC 2.7.1.48), no gene assigned.
- GTP + Cytidine → GDP + CMP in the cytosol. GTP:cytidine 5'-phosphotransferase (EC 2.7.1.48), no gene assigned.
- ITP + Cytidine → CMP + IDP in the cytosol. ITP:cytidine 5'-phosphotransferase (EC 2.7.1.48), no gene assigned.
- H2O + H+ + Cytidine → NH3 + Uridine in the cytosol. Cytidine aminohydrolase (EC 3.5.4.5), no gene assigned.
- dGTP + Cytidine → CMP + dGDP in the cytosol. dGTP:cytidine 5'-phosphotransferase (EC 2.7.1.48), no gene assigned.
- ATP + CMP ⇌ ADP + CDP in the cytosol. ATP:CMP phosphotransferase (EC 2.7.4.14), no gene assigned.
- H2O + 2 ATP + L-Glutamine + H2CO3 → 2 ADP + Phosphate + L-Glutamate + H+ + Carbamoylphosphate in the cytosol. Carbon-dioxide:L-glutamine amido-ligase (ADP-forming, (EC 6.3.5.5), no gene assigned.
- L-Aspartate + Carbamoylphosphate → Phosphate + 2 H+ + N-Carbamoyl-L-aspartate in the cytosol. Carbamoyl-phosphate:L-aspartate carbamoyltransferase (EC 2.1.3.2), no gene assigned.
- H2O + S-Dihydroorotate ⇌ H+ + N-Carbamoyl-L-aspartate in the cytosol. (S)-Dihydroorotate amidohydrolase (EC 3.5.2.3), no gene assigned.
- H2O + 2 H+ + 3-Ureidopropanoate → CO2 + NH3 + beta-Alanine in the cytosol. N-Carbamoyl-beta-alanine amidohydrolase (EC 3.5.1.6), no gene assigned.
- ATP + dTMP ⇌ ADP + dTDP in the cytosol. ATP:dTMP phosphotransferase (EC 2.7.4.12, 2.7.4.9), no gene assigned.
- H2O + H+ + Deoxycytidine → NH3 + Deoxyuridine in the cytosol. Deoxycytidine aminohydrolase (EC 3.5.4.14, 3.5.4.5), no gene assigned.
- H2O + 2',3'-Cyclic UMP → 3'-UMP in the cytosol. 2',3'-Cyclic UMP 3'-nucleotidohydrolase (EC 3.1.4.16), no gene assigned.
- H2O + 3'-UMP → Phosphate + H+ + Uridine in the cytosol. Uridine 3'-monophosphate phosphohydrolase (EC 3.1.3.6), no gene assigned.
- H2O + 2',3'-Cyclic CMP → 3'-CMP in the cytosol. 2',3'-Cyclic CMP 3'-nucleotidohydrolase (EC 3.1.4.16), no gene assigned.
- H2O + 3'-CMP → Phosphate + H+ + Cytidine in the cytosol. Cytidine 3'-phosphate phosphohydrolase (EC 3.1.3.6), no gene assigned.
- H2O + 2 H+ + 3-Ureidoisobutyrate → CO2 + NH3 + 3-Aminoisobutanoate in the cytosol. 3-Ureidoisobutyrate amidohydrolase (EC 3.5.1.6), no gene assigned.
- NADP + trdrd → NADPH + H+ + trdox in the cytosol. TRDR (EC 1.6.4.5, 1.8.1.9), no gene assigned.
- UDP + trdrd → H2O + dUDP + trdox in the cytosol. 2'-Deoxyuridine 5'-diphosphate:oxidized-thioredoxin (EC 1.17.4.1), no gene assigned.
- O2 + S-Dihydroorotate → H2O2 + Orotate in the cytosol. (S)-Dihydroorotate:oxygen oxidoreductase (EC 1.3.3.1, 1.3.99.11), no gene assigned.
- NADH + H+ + Orotate → NAD + S-Dihydroorotate in the cytosol. (S)-Dihydroorotate:(acceptor) oxidoreductase (EC 1.3.1.14, 1.3.99.11, 1.3.3.2), no gene assigned.
- PRPP + Orotate → PPi + Orotidylic acid in the cytosol. Orotidine-5'-phosphate:pyrophosphate phosphoribosyltransferase (EC 2.4.2.10), no gene assigned.